# Folate biosynthesis - Pectobacterium carotovorum subsp. carotovorum PCC21
KEGG pathway pcc00790
Organism: Pectobacterium carotovorum subsp. carotovorum PCC21 (Prokaryotes > Bacteria > Enterobacteria > Pectobacterium)
Derived from the reference map by orthology, which does not show that the pathway is active here.
Class: Metabolism > Metabolism of cofactors and vitamins

[Tetrahydrofolate biosynthesis, GTP => THF (module M00126, complete in this genome)]
Step 1: GTP => Formamidopyrimidine nucleoside triphosphate. GTP + H2O <=> Formamidopyrimidine nucleoside triphosphate (R00428, EC 3.5.4.16). Catalysed by GTP cyclohydrolase IA: PCC21_016760.
Step 2: Formamidopyrimidine nucleoside triphosphate => 2,5-Diaminopyrimidine nucleoside triphosphate. Formamidopyrimidine nucleoside triphosphate + H2O <=> 2,5-Diaminopyrimidine nucleoside triphosphate + Formate (R05046, EC 3.5.4.16). Catalysed by GTP cyclohydrolase IA: PCC21_016760.
Step 3: 2,5-Diaminopyrimidine nucleoside triphosphate <=> 2,5-Diamino-6-(5'-triphosphoryl-3',4'-trihydroxy-2'-oxopentyl)-amino-4-oxopyrimidine (R05048, EC 3.5.4.16). Catalysed by GTP cyclohydrolase IA: PCC21_016760.
Step 4: 2,5-Diamino-6-(5'-triphosphoryl-3',4'-trihydroxy-2'-oxopentyl)-amino-4-oxopyrimidine => 7,8-Dihydroneopterin 3'-triphosphate. 7,8-Dihydroneopterin 3'-triphosphate + H2O <=> 2,5-Diamino-6-(5'-triphosphoryl-3',4'-trihydroxy-2'-oxopentyl)-amino-4-oxopyrimidine (R04639, EC 3.5.4.16). Catalysed by GTP cyclohydrolase IA: PCC21_016760.
Step 5: 7,8-Dihydroneopterin 3'-triphosphate => Dihydroneopterin phosphate. 7,8-Dihydroneopterin 3'-triphosphate + H2O <=> Dihydroneopterin phosphate + Diphosphate (R04638, EC 3.6.1.67). Catalysed by dihydroneopterin triphosphate diphosphatase: PCC21_018230.
Step 6: Dihydroneopterin phosphate => 7,8-Dihydroneopterin. Reaction R04621. No gene is listed for this step.
* Alternative to steps 5-6: 7,8-Dihydroneopterin 3'-triphosphate => 7,8-Dihydroneopterin. 7,8-Dihydroneopterin 3'-triphosphate + 3 H2O <=> 7,8-Dihydroneopterin + 3 Orthophosphate (R04620, EC 3.1.3.1). Catalysed by alkaline phosphatase: PCC21_039120.
Step 7: 7,8-Dihydroneopterin => 6-(Hydroxymethyl)-7,8-dihydropterin. 7,8-Dihydroneopterin <=> Glycolaldehyde + 6-(Hydroxymethyl)-7,8-dihydropterin (R03504, EC 4.1.2.25). Catalysed by 7,8-dihydroneopterin aldolase/epimerase/oxygenase: PCC21_034160.
Step 8: 6-(Hydroxymethyl)-7,8-dihydropterin => 6-Hydroxymethyl-7,8-dihydropterin diphosphate. ATP + 6-(Hydroxymethyl)-7,8-dihydropterin <=> AMP + 6-Hydroxymethyl-7,8-dihydropterin diphosphate (R03503, EC 2.7.6.3). Catalysed by 2-amino-4-hydroxy-6-hydroxymethyldihydropteridine diphosphokinase: PCC21_031520.
Step 9: From the product of step 7: 6-(Hydroxymethyl)-7,8-dihydropterin => Dihydropteroate. 6-(Hydroxymethyl)-7,8-dihydropterin + 4-Aminobenzoate <=> Dihydropteroate + H2O (R03066, EC 2.5.1.15). Catalysed by dihydropteroate synthase: PCC21_005930.
Step 10: From the product of step 8: 6-Hydroxymethyl-7,8-dihydropterin diphosphate => Dihydropteroate. 6-Hydroxymethyl-7,8-dihydropterin diphosphate + 4-Aminobenzoate <=> Diphosphate + Dihydropteroate (R03067, EC 2.5.1.15). Catalysed by dihydropteroate synthase: PCC21_005930.
Step 11: Dihydropteroate => Dihydrofolate. ATP + Dihydropteroate + L-Glutamate <=> ADP + Orthophosphate + Dihydrofolate (R02237, EC 6.3.2.12, 6.3.2.17). Catalysed by dihydrofolate synthase / folylpolyglutamate synthase: PCC21_028660.
Step 12: Dihydrofolate <=> Tetrahydrofolate. Tetrahydrofolate + NAD+ <=> Dihydrofolate + NADH + H+ (R00936, EC 1.5.1.3). Catalysed by dihydrofolate reductase: PCC21_036390; dihydromonapterin reductase / dihydrofolate reductase: PCC21_023440. Alternatively: Tetrahydrofolate + NADP+ <=> Dihydrofolate + NADPH + H+ (R00939, EC 1.5.1.3). Catalysed by dihydrofolate reductase: PCC21_036390; dihydromonapterin reductase / dihydrofolate reductase: PCC21_023440.

[PreQ1 biosynthesis, GTP => 7-Aminomethyl-7-deazaguanine (module M00988, complete in this genome)]
Step 1: GTP => Formamidopyrimidine nucleoside triphosphate. Reaction R00428 (PCC21_016760), as in step 1 of module M00126.
Step 2: Formamidopyrimidine nucleoside triphosphate => 2,5-Diaminopyrimidine nucleoside triphosphate. Reaction R05046 (PCC21_016760), as in step 2 of module M00126.
Step 3: 2,5-Diaminopyrimidine nucleoside triphosphate => 2,5-Diamino-6-(5'-triphosphoryl-3',4'-trihydroxy-2'-oxopentyl)-amino-4-oxopyrimidine. Reaction R05048 (PCC21_016760), as in step 3 of module M00126.
Step 4: 2,5-Diamino-6-(5'-triphosphoryl-3',4'-trihydroxy-2'-oxopentyl)-amino-4-oxopyrimidine => 7,8-Dihydroneopterin 3'-triphosphate. Reaction R04639 (PCC21_016760), as in step 4 of module M00126.
Step 5: 7,8-Dihydroneopterin 3'-triphosphate => 6-Carboxy-5,6,7,8-tetrahydropterin. 7,8-Dihydroneopterin 3'-triphosphate + H2O <=> 6-Carboxy-5,6,7,8-tetrahydropterin + Acetaldehyde + Triphosphate (R09959, EC 4.1.2.50). Catalysed by 6-pyruvoyltetrahydropterin/6-carboxytetrahydropterin synthase: PCC21_033780.
Step 6: 6-Carboxy-5,6,7,8-tetrahydropterin => 7-Carboxy-7-carbaguanine. 6-Carboxy-5,6,7,8-tetrahydropterin <=> 7-Carboxy-7-carbaguanine + Ammonia (R10002, EC 4.3.99.3). Catalysed by 7-carboxy-7-deazaguanine synthase: PCC21_033790.
Step 7: 7-Carboxy-7-carbaguanine => 7-Cyano-7-carbaguanine. 2 ATP + Ammonia + 7-Carboxy-7-carbaguanine <=> 2 AMP + 2 Diphosphate + 7-Cyano-7-carbaguanine (R09978, EC 6.3.4.20). Catalysed by 7-cyano-7-deazaguanine synthase: PCC21_010870.
Step 8: 7-Cyano-7-carbaguanine => 7-Aminomethyl-7-carbaguanine. 7-Aminomethyl-7-carbaguanine + 2 NADP+ <=> 7-Cyano-7-carbaguanine + 2 NADPH + 2 H+ (R07605, EC 1.7.1.13). Catalysed by 7-cyano-7-deazaguanine reductase: PCC21_009620.

[Molybdenum cofactor biosynthesis, GTP => molybdenum cofactor (module M00880, complete in this genome)]
Step 1: GTP => (8S)-3',8-Cyclo-7,8-dihydroguanosine 5'-triphosphate. GTP + S-Adenosyl-L-methionine + Reduced acceptor <=> (8S)-3',8-Cyclo-7,8-dihydroguanosine 5'-triphosphate + 5'-Deoxyadenosine + L-Methionine + Acceptor (R09394, EC 4.1.99.22). Catalysed by GTP 3',8-cyclase: PCC21_015370.
Step 2: (8S)-3',8-Cyclo-7,8-dihydroguanosine 5'-triphosphate => Precursor Z. (8S)-3',8-Cyclo-7,8-dihydroguanosine 5'-triphosphate + H2O <=> Precursor Z + Diphosphate (R11372, EC 4.6.1.17). Catalysed by cyclic pyranopterin monophosphate synthase: PCC21_015390.
Step 3: Precursor Z => Molybdopterin. Precursor Z + 2 Thiocarboxy-[sulfur-carrier protein] <=> Molybdopterin + 2 Sulfur-carrier protein (R09395, EC 2.8.1.12). Catalysed by molybdopterin synthase catalytic subunit: PCC21_015410.
Step 4: Molybdopterin => Adenylated molybdopterin. ATP + Molybdopterin <=> Diphosphate + Adenylated molybdopterin (R09726, EC 2.7.7.75). Catalysed by molybdopterin adenylyltransferase: PCC21_015380; molybdopterin adenylyltransferase: PCC21_036580.
Step 5: Adenylated molybdopterin => Molybdoenzyme molybdenum cofactor. Adenylated molybdopterin + Molybdate <=> Molybdoenzyme molybdenum cofactor + AMP + H2O (R09735, EC 2.10.1.1). Catalysed by molybdopterin molybdotransferase: PCC21_015150.

[Further reactions]
* GTP => 2,5-Diamino-6-(5-phospho-D-ribosylamino)pyrimidin-4(3H)-one. GTP + 4 H2O <=> Formate + 2,5-Diamino-6-(5-phospho-D-ribosylamino)pyrimidin-4(3H)-one + 2 Orthophosphate (R00425, EC 3.5.4.25). Catalysed by GTP cyclohydrolase II: PCC21_024760.
* 7,8-Dihydroneopterin 3'-triphosphate => 6-Pyruvoyltetrahydropterin. 7,8-Dihydroneopterin 3'-triphosphate <=> 6-Pyruvoyltetrahydropterin + Triphosphate (R04286, EC 4.2.3.12). Catalysed by 6-pyruvoyltetrahydropterin/6-carboxytetrahydropterin synthase: PCC21_033780.
* 7,8-Dihydroneopterin 3'-triphosphate <=> 7,8-Dihydromonapterin 3'-triphosphate (R11082, EC 5.1.99.7). Catalysed by D-erythro-7,8-dihydroneopterin triphosphate epimerase: PCC21_028550.
* 7,8-Dihydroneopterin => 7,8-Dihydroxanthopterin. 7,8-Dihydroneopterin + Oxygen <=> 7,8-Dihydroxanthopterin + Formate + Glycolaldehyde (R11037, EC 1.13.11.81). Catalysed by 7,8-dihydroneopterin aldolase/epimerase/oxygenase: PCC21_034160.
* 7,8-Dihydroneopterin <=> 7,8-Dihydromonapterin (R11073, EC 5.1.99.8). Catalysed by 7,8-dihydroneopterin aldolase/epimerase/oxygenase: PCC21_034160.
* 7,8-Dihydromonapterin => 5,6,7,8-Tetrahydromonapterin. 5,6,7,8-Tetrahydromonapterin + NADP+ <=> 7,8-Dihydromonapterin + NADPH + H+ (R11019, EC 1.5.1.50). Catalysed by dihydromonapterin reductase / dihydrofolate reductase: PCC21_023440.
* Dihydrofolate <=> Folate. Dihydrofolate + NAD+ <=> Folate + NADH + H+ (R02235, EC 1.5.1.3). Catalysed by dihydrofolate reductase: PCC21_036390.
* Folate => Tetrahydrofolate. Tetrahydrofolate + 2 NAD+ <=> Folate + 2 NADH + 2 H+ (R00937, EC 1.5.1.3). Catalysed by dihydrofolate reductase: PCC21_036390.
* Tetrahydrofolate <=> THF-L-glutamate. ATP + Tetrahydrofolate + L-Glutamate <=> ADP + Orthophosphate + THF-L-glutamate (R00942, EC 6.3.2.17). Catalysed by dihydrofolate synthase / folylpolyglutamate synthase: PCC21_028660.
* Folate => Tetrahydrofolate. Tetrahydrofolate + 2 NADP+ <=> Folate + 2 NADPH + 2 H+ (R00940, EC 1.5.1.3). Catalysed by dihydrofolate reductase: PCC21_036390.
* Dihydrofolate <=> Folate. Dihydrofolate + NADP+ <=> Folate + NADPH + H+ (R02236, EC 1.5.1.3). Catalysed by dihydrofolate reductase: PCC21_036390.
* 7,8-Dihydrobiopterin => Tetrahydrobiopterin. Tetrahydrobiopterin + NADP+ <=> 7,8-Dihydrobiopterin + NADPH + H+ (R11765, EC 1.5.1.3). Catalysed by dihydrofolate reductase: PCC21_036390.
* Molybdoenzyme molybdenum cofactor => Guanylyl molybdenum cofactor. Molybdoenzyme molybdenum cofactor + GTP <=> Guanylyl molybdenum cofactor + Diphosphate (R11581, EC 2.7.7.77). Catalysed by molybdenum cofactor guanylyltransferase: PCC21_000020.
* Chorismate => 4-Amino-4-deoxychorismate. Chorismate + L-Glutamine <=> 4-Amino-4-deoxychorismate + L-Glutamate (R01716, EC 2.6.1.85). Catalysed by para-aminobenzoate synthetase component II: PCC21_038460; para-aminobenzoate synthetase component I: PCC21_019920.
* 4-Amino-4-deoxychorismate => 4-Aminobenzoate. 4-Amino-4-deoxychorismate <=> 4-Aminobenzoate + Pyruvate (R05553, EC 4.1.3.38). Catalysed by 4-amino-4-deoxychorismate lyase: PCC21_026090.
* THF-polyglutamate <=> THF-polyglutamate. ATP + THF-polyglutamate(n) + L-Glutamate <=> ADP + Orthophosphate + THF-polyglutamate(n+1) (R04241, EC 6.3.2.17). Catalysed by dihydrofolate synthase / folylpolyglutamate synthase: PCC21_028660.

[Compounds on the reference map, across all species]
GTP; Tetrahydrofolate; 5-Phospho-alpha-D-ribose 1-diphosphate; 4-Hydroxybenzoate; Chorismate; Glycolaldehyde; Dihydrobiopterin; Tetrahydrobiopterin; Dihydrofolate; Folate; 4-Aminobenzoate; Sepiapterin; Dihydropteroate; 5,6,7,8-Tetrahydromethanopterin; 6-(Hydroxymethyl)-7,8-dihydropterin; 2,5-Diamino-6-(5-phospho-D-ribosylamino)pyrimidin-4(3H)-one; Pyrimidodiazepine; 7,8-Dihydrobiopterin; THF-polyglutamate; 6-Pyruvoyltetrahydropterin; 6-Lactoyl-5,6,7,8-tetrahydropterin; 6-Hydroxymethyl-7,8-dihydropterin diphosphate; 7,8-Dihydroneopterin; 7,8-Dihydroneopterin 3'-triphosphate; Formamidopyrimidine nucleoside triphosphate; 2,5-Diaminopyrimidine nucleoside triphosphate; Molybdopterin; Dihydroneopterin phosphate; Neopterin; 7,8-Dihydromethanopterin; 2,5-Diamino-6-(5'-triphosphoryl-3',4'-trihydroxy-2'-oxopentyl)-amino-4-oxopyrimidine; Biopterin; THF-L-glutamate; 4-Amino-4-deoxychorismate; 4a-Hydroxytetrahydrobiopterin; 7-Cyano-7-carbaguanine; 7-Aminomethyl-7-carbaguanine; Molybdoenzyme molybdenum cofactor; Precursor Z; Tetrahydrosarcinapterin; Adenylated molybdopterin; Guanylyl molybdenum cofactor; 6-Carboxy-5,6,7,8-tetrahydropterin; 7-Carboxy-7-carbaguanine; L-threo-Tetrahydrobiopterin; 4-(beta-D-Ribofuranosyl)aniline 5'-phosphate; N-[(7,8-Dihydropterin-6-yl)methyl]-4-(beta-D-ribofuranosyl)aniline 5'-phosphate; 7,8-Dihydroneopterin 2'-phosphate; 7,8-Dihydroneopterin 2',3'-cyclic phosphate; 5,6,7,8-Tetrahydromonapterin; 7,8-Dihydromonapterin; 7,8-Dihydroxanthopterin; 7,8-Dihydromonapterin 3'-triphosphate; 4-(beta-D-Ribofuranosyl)phenol 5'-phosphate; (8S)-3',8-Cyclo-7,8-dihydroguanosine 5'-triphosphate; Cytidylyl molybdenum cofactor; Thio-molybdenum cofactor; 6-(1'-Hydroxy-2'-oxopropyl)-tetrahydropterin

[Modules complete in this genome]
* Tetrahydrofolate biosynthesis, GTP => THF (M00126)
* Molybdenum cofactor biosynthesis, GTP => molybdenum cofactor (M00880)
* PreQ1 biosynthesis, GTP => 7-Aminomethyl-7-deazaguanine (M00988)

[Related pathways]
* Purine metabolism; Benzoate degradation; Phenylalanine, tyrosine and tryptophan biosynthesis; One carbon pool by folate; Methane metabolism
